Pathway: O-Antigen repeat unit biosynthesis - Dermabacter vaginalis
KEGG pathway dva00542
Organism: Dermabacter vaginalis (Prokaryotes > Bacteria > Actinomycetota > Dermabacter)
Derived from the reference map by orthology, which does not show that the pathway is active here.
Only part of this genome's gene assignments is listed here.
Class: Metabolism > Glycan biosynthesis and metabolism

Genes
DAD186_13520: phospho-N-acetylmuramoyl-pentapeptide-transferase [K02851; EC 2.7.8.33, 2.7.8.35]
